Organism: Pedobacter frigoris. Proteins placed by automatic annotation (unreviewed entries).

Member: D-alanine--D-alanine ligase (EC 6.3.2.4). Genes: ddl (FA047_03740, A0A4U1CP16)
  2 D-alanine + ATP = D-alanyl-D-alanine + ADP + phosphate + H(+) [RHEA:11224]
Member: UDP-N-acetylmuramate dehydrogenase (EC 1.3.1.98). Genes: murB (FA047_17135, A0A4V5NYK4)
  UDP-N-acetyl-alpha-D-muramate + NADP(+) = UDP-N-acetyl-3-O-(1-carboxyvinyl)-alpha-D-glucosamine + NADPH + H(+) [RHEA:12248]
Member: glutamate racemase (EC 5.1.1.3). Genes: murI (FA047_06995, A0A4V5NZ53)
  L-glutamate = D-glutamate [RHEA:12813]
Member: UDP-N-acetylmuramoyl-L-alanine--D-glutamate ligase (EC 6.3.2.9). Genes: murD (FA047_00725, A0A4U1CLH4)
  UDP-N-acetyl-alpha-D-muramoyl-L-alanine + D-glutamate + ATP = UDP-N-acetyl-alpha-D-muramoyl-L-alanyl-D-glutamate + ADP + phosphate + H(+) [RHEA:16429]
Member: UDP-N-acetylglucosamine 1-carboxyvinyltransferase (EC 2.5.1.7). Genes: murA (FA047_13665, A0A4U1CGL0)
  phosphoenolpyruvate + UDP-N-acetyl-alpha-D-glucosamine = UDP-N-acetyl-3-O-(1-carboxyvinyl)-alpha-D-glucosamine + phosphate [RHEA:18681]
Member: UDP-N-acetylmuramate--L-alanine ligase (EC 6.3.2.8). Genes: murC (FA047_00740, A0A4U1CRZ7)
  UDP-N-acetyl-alpha-D-muramate + L-alanine + ATP = UDP-N-acetyl-alpha-D-muramoyl-L-alanine + ADP + phosphate + H(+) [RHEA:23372]
Member: UDP-N-acetylmuramoyl-L-alanyl-D-glutamate--2,6-diaminopimelate ligase (EC 6.3.2.13). Genes: murE (FA047_00715, A0A4U1CPF3)
  UDP-N-acetyl-alpha-D-muramoyl-L-alanyl-D-glutamate + meso-2,6-diaminopimelate + ATP = UDP-N-acetyl-alpha-D-muramoyl-L-alanyl-gamma-D-glutamyl-meso-2,6-diaminopimelate + ADP + phosphate + H(+) [RHEA:23676]
Member: peptidoglycan glycosyltransferase (EC 2.4.99.28). Genes: mtgA (FA047_07750, A0A4U1CIC3)
  [GlcNAc-(1->4)-Mur2Ac(oyl-L-Ala-gamma-D-Glu-L-Lys-D-Ala-D-Ala)](n)-di-trans,octa-cis-undecaprenyl diphosphate + beta-D-GlcNAc-(1->4)-Mur2Ac(oyl-L-Ala-gamma-D-Glu-L-Lys-D-Ala-D-Ala)-di-trans,octa-cis-undecaprenyl diphosphate = [GlcNAc-(1->4)-Mur2Ac(oyl-L-Ala-gamma-D-Glu-L-Lys-D-Ala-D-Ala)](n+1)-di-trans,octa-cis-undecaprenyl diphosphate + di-trans,octa-cis-undecaprenyl diphosphate + H(+) [RHEA:23708]
Member: UDP-N-acetylmuramoyl-tripeptide--D-alanyl-D-alanine ligase (EC 6.3.2.10). Genes: murF (FA047_13970, A0A4U1CHV3)
  D-alanyl-D-alanine + UDP-N-acetyl-alpha-D-muramoyl-L-alanyl-gamma-D-glutamyl-meso-2,6-diaminopimelate + ATP = UDP-N-acetyl-alpha-D-muramoyl-L-alanyl-gamma-D-glutamyl-meso-2,6-diaminopimeloyl-D-alanyl-D-alanine + ADP + phosphate + H(+) [RHEA:28374]
Member: phospho-N-acetylmuramoyl-pentapeptide-transferase (EC 2.7.8.13). Genes: mraY (FA047_00720, A0A4U1CN44)
  UDP-N-acetyl-alpha-D-muramoyl-L-alanyl-gamma-D-glutamyl-meso-2,6-diaminopimeloyl-D-alanyl-D-alanine + di-trans,octa-cis-undecaprenyl phosphate = di-trans,octa-cis-undecaprenyl diphospho-N-acetyl-alpha-D-muramoyl-L-alanyl-D-glutamyl-meso-2,6-diaminopimeloyl-D-alanyl-D-alanine + UMP [RHEA:28386]
Member: undecaprenyldiphospho-muramoylpentapeptide beta-N-acetylglucosaminyltransferase (EC 2.4.1.227). Genes: murG (FA047_00735, A0A4U1CSF0)
  di-trans,octa-cis-undecaprenyl diphospho-N-acetyl-alpha-D-muramoyl-L-alanyl-D-glutamyl-meso-2,6-diaminopimeloyl-D-alanyl-D-alanine + UDP-N-acetyl-alpha-D-glucosamine = di-trans,octa-cis-undecaprenyl diphospho-[N-acetyl-alpha-D-glucosaminyl-(1->4)]-N-acetyl-alpha-D-muramoyl-L-alanyl-D-glutamyl-meso-2,6-diaminopimeloyl-D-alanyl-D-alanine + UDP + H(+) [RHEA:31227]
Other members. Genes: FA047_18205 (A0A4U1CG82), FA047_11240 (A0A4U1CHL0), FA047_01425 (A0A4U1CS26), FA047_06185 (A0A4U1CV30), FA047_07875 (A0A4V5P0X9)

Pathway: peptidoglycan biosynthesis (cell wall biogenesis) in Pedobacter frigoris.
